Pathway: Nicotinate and nicotinamide metabolism - Butyrivibrio proteoclasticus
KEGG pathway bpb00760
Organism: Butyrivibrio proteoclasticus (Prokaryotes > Bacteria > Clostridia > Butyrivibrio)
Genes are placed on KEGG's reference pathway by orthology. The organism may not use every step.
Class: Metabolism > Metabolism of cofactors and vitamins

## Reactions
  Nicotinate D-ribonucleotide <=> Deamino-NAD+. ATP + Nicotinate D-ribonucleotide <=> Diphosphate + Deamino-NAD+ (R03005, EC 2.7.7.1, 2.7.7.18). Catalysed by nicotinate-nucleotide adenylyltransferase: nadD (bpr_I1438); HTH-type transcriptional regulator, transcriptional repressor of NAD biosynthesis genes: nadR (bpr_III037).
  Deamino-NAD+ => NAD+. ATP + Deamino-NAD+ + Ammonia <=> AMP + Diphosphate + NAD+ (R00189, EC 6.3.1.5). Catalysed by NAD+ synthase: nadE (bpr_I2137).
  Nicotinate D-ribonucleotide <=> Nicotinate. Nicotinate D-ribonucleotide + Diphosphate + ADP + Orthophosphate <=> Nicotinate + 5-Phospho-alpha-D-ribose 1-diphosphate + ATP + H2O + H+ (R01724, EC 6.3.4.21). Catalysed by nicotinate phosphoribosyltransferase: pncB (bpr_I2138).
  Nicotinate D-ribonucleotide => Nicotinate D-ribonucleoside. Nicotinate D-ribonucleotide + H2O <=> Nicotinate D-ribonucleoside + Orthophosphate (R03346, EC 3.1.3.5). Catalysed by 5'/3'-nucleotidase: bpr_I0023; 5'-nucleotidase / UDP-sugar diphosphatase: bpr_III055.
  Nicotinate D-ribonucleoside <=> Nicotinate. Nicotinate D-ribonucleoside + Orthophosphate <=> Nicotinate + alpha-D-Ribose 1-phosphate + H+ (R02295, EC 2.4.2.1). Catalysed by purine-nucleoside phosphorylase: deoD1 (bpr_I1527); purine-nucleoside phosphorylase: deoD2 (bpr_I2948).
  Deamino-NAD+ => Nicotinate D-ribonucleotide. Deamino-NAD+ + H2O <=> AMP + Nicotinate D-ribonucleotide (R03004, EC 3.6.1.22). Catalysed by NAD+ diphosphatase: bpr_I0581.
  Nicotinamide => Nicotinate. Nicotinamide + H2O <=> Nicotinate + Ammonia (R01268, EC 3.5.1.19). Catalysed by nicotinamidase/pyrazinamidase: bpr_I2140.
  NAD+ => Nicotinamide D-ribonucleotide. NAD+ + H2O <=> AMP + Nicotinamide D-ribonucleotide (R00103, EC 3.6.1.22). Catalysed by NAD+ diphosphatase: bpr_I0581.
  Nicotinamide D-ribonucleotide <=> NAD+. ATP + Nicotinamide D-ribonucleotide <=> Diphosphate + NAD+ (R00137, EC 2.7.7.1, 2.7.7.18). Catalysed by nicotinate-nucleotide adenylyltransferase: nadD; HTH-type transcriptional regulator, transcriptional repressor of NAD biosynthesis genes: nadR.
  NAD+ => NADP+. ATP + NAD+ <=> ADP + NADP+ (R00104, EC 2.7.1.23). Catalysed by NAD+ kinase: ppnK (bpr_I0985).
  NAD+ => Nicotinamide. NAD+ + Histone N6-acetyl-L-lysine + H2O <=> Nicotinamide + Histone-L-lysine + O-Acetyl-ADP-ribose + H+ (R10633, EC 2.3.1.286). Catalysed by NAD-dependent protein deacetylase/lipoamidase: bpr_I0238.
  NAD+ => Nicotinamide. NAD+ + Protein N6-acetyl-L-lysine + H2O <=> Nicotinamide + Protein lysine + O-Acetyl-ADP-ribose + H+ (R10634, EC 2.3.1.286). Catalysed by NAD-dependent protein deacetylase/lipoamidase: bpr_I0238.
  Nicotinamide D-ribonucleotide => Nicotinamide-beta-riboside. Nicotinamide D-ribonucleotide + H2O <=> Nicotinamide-beta-riboside + Orthophosphate (R02323, EC 3.1.3.5). Catalysed by 5'/3'-nucleotidase: bpr_I0023; 5'-nucleotidase / UDP-sugar diphosphatase: bpr_III055.
  Nicotinamide-beta-riboside <=> Nicotinamide. Nicotinamide-beta-riboside + Orthophosphate <=> Nicotinamide + alpha-D-Ribose 1-phosphate (R02294, EC 2.4.2.1). Catalysed by purine-nucleoside phosphorylase: deoD1; purine-nucleoside phosphorylase: deoD2.
  Nicotinamide-beta-riboside => Nicotinamide D-ribonucleotide. ATP + Nicotinamide-beta-riboside <=> ADP + Nicotinamide D-ribonucleotide (R02324, EC 2.7.1.22). Catalysed by HTH-type transcriptional regulator, transcriptional repressor of NAD biosynthesis genes: nadR.
